Protein homeostasis > ubiquitin-proteasome system > membrane-associated protein degradation > ER-associated protein degradation (ERAD) > substrate extraction > substrate-to-CDC48 bridging factor (PUX1)
Glycine max, MapMan bin assignment (MapMan store resource 533)

Identifier: 19.2.4.2.2.1
Parent bin: Protein homeostasis > ubiquitin-proteasome system > membrane-associated protein degradation > ER-associated protein degradation (ERAD) > substrate extraction

Genes assigned to this bin (2):
- LOC100792947 (tether containing UBX domain for GLUT4-like)
- LOC100818386 (plant UBX domain-containing protein 1)
